Signaling by NTRK2 (TRKB)

Organism: Sus scrofa
Source: Reactome R-SSC-9006115; GO: neurotrophin TRK receptor signaling pathway (GO:0048011)

Inferred computationally, by protein orthology, from the curated human pathway; names of forms and residue numbers follow that pathway's proteins.

Part of: Signaling by NTRKs
Child pathways:
- Activated NTRK2 signals through PLCG1
- Activated NTRK2 signals through FYN
- Activated NTRK2 signals through FRS2 and FRS3

References, PMID: 10833508, 18457658, 28335430, 23785422, 16223723, 27216821, 19927149, 24845182

Members (sub-pathways included) (10): BDNF, DOCK3, FRS2, FYN, GRB2, NTF4, NTRK2, PLCG1, RAC1, SOS1